Organism: Mycolicibacterium chitae. Proteins placed by automatic annotation (unreviewed entries).

Sub-pathway: L-threonine from L-aspartate
Step 1 of 5: aspartate kinase (EC 2.7.2.4). Genes: lysC (NCTC10485_00266, A0A448HX81)
  L-aspartate + ATP = 4-phospho-L-aspartate + ADP [RHEA:23776]
Step 2 of 5: aspartate-semialdehyde dehydrogenase (EC 1.2.1.11). Genes: asd (NCTC10485_00267, A0A448HX84)
  L-aspartate 4-semialdehyde + phosphate + NADP(+) = 4-phospho-L-aspartate + NADPH + H(+) [RHEA:24284]
Step 3 of 5: homoserine dehydrogenase (EC 1.1.1.3). Genes: hom_1 (NCTC10485_01282, A0A3S4V9J5)
  L-homoserine + NAD(+) = L-aspartate 4-semialdehyde + NADH + H(+) [RHEA:15757]
  L-homoserine + NADP(+) = L-aspartate 4-semialdehyde + NADPH + H(+) [RHEA:15761]
Step 3 of 5: homoserine dehydrogenase (EC 1.1.1.3). Genes: hom_2 (NCTC10485_02181, A0A448I5U0)
  L-homoserine + NADP(+) = L-aspartate 4-semialdehyde + NADPH + H(+) [RHEA:15761]
Step 4 of 5: homoserine kinase (EC 2.7.1.39). Genes: thrB (NCTC10485_01284, A0A3S4TKD3)
  L-homoserine + ATP = O-phospho-L-homoserine + ADP + H(+) [RHEA:13985]
Step 5 of 5: threonine synthase (EC 4.2.3.1). Genes: thrC_1 (NCTC10485_01283, A0A3S4RR58)
  O-phospho-L-homoserine + H2O = L-threonine + phosphate [RHEA:10840]

Pathway: L-threonine biosynthesis (amino-acid biosynthesis) in Mycolicibacterium chitae.
